traumatin and (Z)-3-hexen-1-yl acetate biosynthesis

Organism: Zea mays M162W
Source: MaizeGDB_E2P2_M162W E2P2 pathway table (computationally predicted pathway/genome database)

Identifier: PWY-5410
Synonyms: 13-lipoxygenase and 13-hydroperoxide lyase pathway; 13-LOX and 13-HPL pathway
Pathway class: Fatty Acid Derivative Biosynthesis
Evidence in the reference record: experimental
References: PMID 1221977, 11828481, 7567995, 9701595

Summary (from the reference record of this pathway):
Lipoxygenases (LOX) are ubiquitous enzymes in eukaryotes. Depending on the positional specificities, they are further classified as 9-LOX and 13-LOX, converting poly unsaturated fatty acids to 9-hydroperoxides and 13-hydroperoxides, respectively. In plants, most reported LOXs are 13-LOXs, which is important in the biosynthesis of the plant hormone jasmonic acid (jasmonic acid biosynthesis). The hydroperoxide intermediates can be converted to aldehydes and oxoacids by hydroperoxide lyases (HPL). HPLs are divided into two groups, 9-HPL and 13-HPL, depending on their substrate preferences, either being 9-hydroperoxides, or 13-hydroperoxides. 13-HPL activity has been detected in many plants. It leads to the biosynthesis of the regulatory molecule traumatin (12-oxo-trans-10-dodecenoate). In addition, the aldehydes and alcohols produced by 13-HPL give the flavors and tastes to plants, such as the cucumber odor.

Steps:
1. dioxygen + α-linolenate => 13(S)-HPOTE (EC 1.13.11.12; RXN-1321)
   enzyme: linoleate 13S-lipoxygenase, encoded by Zm00033ab006790, Zm00033ab037020, Zm00033ab085720, Zm00033ab218500, Zm00033ab250490, Zm00033ab448500
2. 13(S)-HPOTE => (9Z)-12-oxo-dodec-9-enoate + (Z)-3-hexanal (EC 4.2.1.M19, 4.2.1.M17; RXN-1345)
   no enzyme is linked to this step in the database
3. (Z)-3-hexanal => (E)-2-hexenal (RXN-1346; spontaneous)
4. (E)-2-hexenal + NADPH + H+ => (E)-2-hexenol + NADP+ (EC 1.1.1.2; RXN-12299)
   no enzyme is linked to this step in the database
5. (Z)-3-hexanal + NADH + H+ => (Z)-hex-3-en-ol + NAD+ (RXN-1347)
   no enzyme is linked to this step in the database
   follows step 2
6. acetyl-CoA + (Z)-hex-3-en-ol => (3Z)-hex-3-en-1-yl acetate + coenzyme A (EC 2.3.1.195; RXN-11852)
   no enzyme is linked to this step in the database
7. linoleate + dioxygen => (13S)-HPODE (EC 1.13.11.12; LIPOXYGENASE-RXN)
   enzyme: linoleate 13S-lipoxygenase, encoded by Zm00033ab006790, Zm00033ab037020, Zm00033ab085720, Zm00033ab218500, Zm00033ab250490, Zm00033ab448500
8. (13S)-HPODE => (9Z)-12-oxo-dodec-9-enoate + 1-hexanal (EC 4.2.1.M19, 4.2.1.M17; HYDROHEX-RXN)
   no enzyme is linked to this step in the database
9. (9Z)-12-oxo-dodec-9-enoate => traumatin (RXN-1349)
   no enzyme is linked to this step in the database
   follows step 2

Genes (6): Zm00033ab006790, Zm00033ab037020, Zm00033ab085720, Zm00033ab218500, Zm00033ab250490, Zm00033ab448500
